A KEGG organism pathway
Organism: Rhodoluna lacicola (Prokaryotes > Bacteria > Actinomycetota > Rhodoluna)
Genes are placed on KEGG's reference pathway by orthology. The organism may not use every step.

Genes:
Rhola_00012500: DNA-directed RNA polymerase, beta subunit [K03043; EC 2.7.7.6]
Rhola_00012490: DNA-directed RNA polymerase, beta' subunit, predominant form [K03046; EC 2.7.7.6]
Rhola_00012140: DNA-directed RNA polymerase, alpha subunit, bacterial and chloroplast-type [K03040; EC 2.7.7.6]
Rhola_00007450: DNA-directed RNA polymerase, omega subunit [K03060; EC 2.7.7.6]

The pathway described above: RNA polymerase - Rhodoluna lacicola
KEGG pathway rla03020
Class: Genetic Information Processing > Transcription
